AGORA2 Vibrio mimicus VM603: Vitamin A metabolism
Organism: Vibrio mimicus VM603
4 reactions and 7 genes.

1. Retinol Dehydrogenase (All-Trans), EC 1.1.1.1, 1.1.1.105
   NAD+ + All-trans-Retinol <=> H+ + NADH + All-trans-Retinal  (cytosol)
   Genes: (WP_001103455.1 or WP_000486150.1 or VMB_RS10255) or WP_000163160.1

2. Retinol Isomerase (11-Cis), EC 5.2.1.7
   All-trans-Retinol <=> 11-cis-retinol  (cytosol)
   Genes: WP_001254169.1

3. Long-Chain-Alcohol O-Fatty-Acyltransferase, EC 2.3.1.75, 2.3.1.76, 2.3.1.135
   Palmitoyl-CoA (n-C16:0CoA) + 11-cis-retinol <=> 11-Cis-Retinyl-Palmitate + CoA  (cytosol)
   Genes: VMB_RS06200 or WP_000091715.1

4. Acyl-CoA:retinol O-acyltransferase
   Acyl coenzyme A + All-trans-Retinol <=> Retinyl Ester + CoA + H+  (cytosol)
   Genes: WP_000091715.1 or VMB_RS06200

Genes: VMB_RS06200, WP_000091715.1, WP_001103455.1, WP_000486150.1, VMB_RS10255, WP_000163160.1, WP_001254169.1